Protoheme biosynthesis in Plasmodium cynomolgi strain B

Class: Porphyrin-containing compound metabolism. Proteins placed by automatic annotation (unreviewed entries).

Sub-pathway: protoheme from protoporphyrin-IX
Step 1 of 1: protoporphyrin ferrochelatase (EC 4.98.1.1). Genes: PCYB_111570 (K6UDT0)
  heme b + 2 H(+) = protoporphyrin IX + Fe(2+) [RHEA:22584]
